UDP-alpha-D-xylose biosynthesis in Calyptomena viridis

Class: Nucleotide-sugar biosynthesis. Proteins placed by automatic annotation (unreviewed entries).

Sub-pathway: UDP-alpha-D-xylose from UDP-alpha-D-glucuronate
Step 1 of 1: UDP-glucuronate decarboxylase (EC 4.1.1.35). Genes: Uxs1 (CALVIR_R10230, A0A851CAG8)
  UDP-alpha-D-glucuronate + H(+) = UDP-alpha-D-xylose + CO2 [RHEA:23916]
